# Monobactam biosynthesis - Xanthobacter versatilis
KEGG pathway xau00261
Organism: Xanthobacter versatilis (Prokaryotes > Bacteria > Alphaproteobacteria > Xanthobacter)
Derived from the reference map by orthology, which does not show that the pathway is active here.
Class: Metabolism > Biosynthesis of other secondary metabolites

Reactions
L-4-Hydroxyphenylglycine + L-Arginine + L-Serine => Nocardicin G. 5 ATP + 3 L-4-Hydroxyphenylglycine + L-Arginine + L-Serine + H2O <=> 5 AMP + 5 Diphosphate + Nocardicin G + L-4-Hydroxyphenylglycyl-L-arginine (R10880). Catalysed by MbtH protein: Xaut_2787.
L-Aspartate => 4-Phospho-L-aspartate. ATP + L-Aspartate <=> ADP + 4-Phospho-L-aspartate (R00480, EC 2.7.2.4). Catalysed by aspartate kinase: Xaut_2625.
Sulfate => Adenylyl sulfate. ATP + Sulfate <=> Diphosphate + Adenylyl sulfate (R00529, EC 2.7.7.4). Catalysed by bifunctional enzyme CysN/CysC: Xaut_1400; sulfate adenylyltransferase subunit 2: Xaut_1399.
Pyruvate + L-Aspartate 4-semialdehyde => (2S,4S)-4-Hydroxy-2,3,4,5-tetrahydrodipicolinate. L-Aspartate 4-semialdehyde + Pyruvate <=> (2S,4S)-4-Hydroxy-2,3,4,5-tetrahydrodipicolinate + H2O (R10147, EC 4.3.3.7). Catalysed by 4-hydroxy-tetrahydrodipicolinate synthase: Xaut_3829.
(2S,4S)-4-Hydroxy-2,3,4,5-tetrahydrodipicolinate => 2,3,4,5-Tetrahydrodipicolinate. 2,3,4,5-Tetrahydrodipicolinate + NAD+ + H2O <=> (2S,4S)-4-Hydroxy-2,3,4,5-tetrahydrodipicolinate + NADH + H+ (R04198, EC 1.17.1.8). Catalysed by 4-hydroxy-tetrahydrodipicolinate reductase: Xaut_0359.
(2S,4S)-4-Hydroxy-2,3,4,5-tetrahydrodipicolinate => 2,3,4,5-Tetrahydrodipicolinate. 2,3,4,5-Tetrahydrodipicolinate + NADP+ + H2O <=> (2S,4S)-4-Hydroxy-2,3,4,5-tetrahydrodipicolinate + NADPH + H+ (R04199, EC 1.17.1.8). Catalysed by 4-hydroxy-tetrahydrodipicolinate reductase: Xaut_0359.

Other genes on the map
Xaut_2214: aspartate-semialdehyde dehydrogenase [K00133; EC 1.2.1.11]
